L-phenylalanine biosynthesis in Aspergillus carbonarius ITEM 5010

Class: Amino-acid biosynthesis. Proteins placed by automatic annotation (unreviewed entries).

Sub-pathway: phenylpyruvate from prephenate
Step 1 of 1: prephenate dehydratase (EC 4.2.1.51). Genes: ASPCADRAFT_399616 (A0A1R3RCQ3)
  prephenate + H(+) = 3-phenylpyruvate + CO2 + H2O [RHEA:21648]
